# RNA processing > organelle machinery > RNA modification > C-to-U RNA editing > PPR-type RNA editing factor activities > RNA editing factor (MEF32)

Organism: Cardamine hirsuta
Source: MapMan bin assignment (PLAZA 5.0)

Genes assigned to this bin (1):
- CARHR220200

Identifier: 16.11.3.3.4.29
Parent bin: RNA processing > organelle machinery > RNA modification > C-to-U RNA editing > PPR-type RNA editing factor activities
